# RNA processing > pre-RNA splicing > U2-type-intron-specific major spliceosome > U2 small nuclear ribonucleoprotein particle (snRNP) > splicing factor 3A complex > component SF3A2

Organism: Cucumis sativus
Source: MapMan bin assignment (MapMan store resource 536)

Genes assigned to this bin (1):
- csav3_3g036230

Identifier: 16.1.1.2.3.2
Parent bin: RNA processing > pre-RNA splicing > U2-type-intron-specific major spliceosome > U2 small nuclear ribonucleoprotein particle (snRNP) > splicing factor 3A complex
